Pathway: Human cytomegalovirus infection - Mustela nigripes (black-footed ferret)
KEGG pathway mnp05163
Organism: Mustela nigripes (black-footed ferret) (Eukaryotes > Animals > Mammals > Carnivora)
Projected from a reference pathway through KEGG orthologs, so not all of it need apply to this organism.
Class: Human Diseases > Infectious disease: viral

Human cytomegalovirus (HCMV) is an enveloped, double-stranded DNA virus that is a member of beta-herpesvirus family. HCMV is best known for causing significant morbidity and mortality in immunocompromised populations. As with other herpesviruses, HCMV gB and gH/gL envelope glycoproteins are essential for virus entry. HCMV gB could activate the PDGFRA, and induce activation of the oncogenic PI3-K/AKT pathway. Though it is unlikely that HCMV by itself can act as an oncogenic factor, HCMV may have an oncomodulatory role, to catalyze an oncogenic process that has already been initiated. US28, one of the four HCMV-encoded vGPCRs (US27, US28, UL33 and UL78), also has a specific role in the oncomodulatory properties. In addition, HCMV has developed numerous mechanisms for manipulating the host immune system. The virally encoded US2, US3, US6 and US11 gene products all interfere with major histocompatibility complex (MHC) class I antigen presentation. HCMV encodes several immediate early (IE) antiapoptotic proteins (IE1, IE2, vMIA and vICA). These proteins might avoid immune clearance of infected tumor cells by cytotoxic lymphocytes and NK cells.

## Interactions and regulation (reference wiring, genes placed by orthology)
* PDGFRA activates PIK3CD group (PIK3CD, PIK3CB, PIK3CA, PIK3R3, PIK3R2, PIK3R1) and GRB2.
* GRB2 activates SOS1/SOS2.
* SOS1/SOS2 activates HRAS group (HRAS, KRAS, NRAS, 132027717 [HRAS], 132002077 [NRAS]).
* HRAS group activates RAF1.
* RAF1 activates MAP2K1/MAP2K2 by phosphorylation.
* MAP2K1/MAP2K2 activates MAPK1/MAPK3/132008541 [ERK] by phosphorylation.
* MAPK1/MAPK3/132008541 [ERK] activates ELK1 and SP1.
* PIK3CD group activates Phosphatidylinositol-3,4,5-trisphosphate.
* Phosphatidylinositol-3,4,5-trisphosphate activates AKT1/AKT3/AKT2.
* AKT1/AKT3/AKT2 activates IKBKG/CHUK/IKBKB by phosphorylation.
* AKT1/AKT3/AKT2 inhibits the complex of TSC2 + TSC1.
* The complex of TSC2 + TSC1 inhibits RHEB.
* RHEB activates MTOR.
* MTOR inhibits EIF4EBP1 by phosphorylation.
* MTOR activates RPS6KB2/RPS6KB1 by phosphorylation.
* IKBKG/CHUK/IKBKB indirectly activates NFKB1/RELA.
* EGFR activates GRB2.
* EGFR indirectly activates PIK3CD group.
* TNF activates TNFRSF1A.
* TNFRSF1A activates the complex of RIPK1 + TRADD + TRAF5 + TRAF2.
* The complex of RIPK1 + TRADD + TRAF5 + TRAF2 activates CHUK/IKBKB/IKBKG.
* CHUK/IKBKB/IKBKG phosphorylates NFKBIA.
* NFKBIA dissociates from NFKB1/RELA.
* NFKB1/RELA induces expression of 132003436 [CCL2], CCL5, CXCL8 and IL6.
* The complex of ITGAV + ITGB3 activates SRC.
* SRC activates RAC1/RAC2/RAC3.
* RAC1/RAC2/RAC3 inhibits RHOA.
* CGAS activates Cyclic GMP-AMP.
* Cyclic GMP-AMP activates STING1/132028570 [STING1].
* STING1/132028570 [STING1] activates TBK1.
* TBK1 activates IRF3 by phosphorylation.
* IRF3 induces expression of 132008962 [IFNA] group (132008962 [IFNA], 132009102 [IFNA], 132009158 [IFNA], 132009205 [IFNA], 132009311 [IFNA], 132024131 [IFNA], 132024132 [IFNA], 132024134 [IFNA], 132025116 [IFNA], 132025119 [IFNA], 132025120 [IFNA], 132025121 [IFNA], 132025122 [IFNA], 132025123 [IFNA], 132025124 [IFNA]) and IFNB1.
* IL1B activates IL1R1.
* IL1R1 indirectly activates CHUK/IKBKB/IKBKG.
* GNB1 group (GNB1, GNB2, GNB3, GNB4, GNB5, GNG2, GNG3, GNG4, GNG5, GNG7, GNG8, GNG10, GNG11, GNG12, GNG13, GNGT1, GNGT2, 132017487 [GNG5], 132012969 [GNG5], 132018736 [GNG10], 132020499 [GNG12]) activates PIK3CD group.
* AKT1/AKT3/AKT2 activates CHUK/IKBKB/IKBKG by phosphorylation.
* GNAQ/GNA11 activates PLCB3 group (PLCB3, PLCB2, PLCB4, PLCB1).
* PLCB3 group activates D-myo-Inositol 1,4,5-trisphosphate and Diacylglycerol.
* D-myo-Inositol 1,4,5-trisphosphate activates ITPR1/ITPR2/ITPR3.
* Calcium cation activates CALML6 group (CALML6, CALM3, CALML4, CALM2, CALM1, 132015160 [CALM], 132020019 [CALM], 132020856 [CALM]).
* CALML6 group binds PPP3CA group (PPP3CA, PPP3CB, PPP3CC, PPP3R2).
* PPP3CA group activates NFATC1 group (NFATC1, NFATC2, NFATC3, NFATC4, 132012169 [NFATC3]) by dephosphorylation.
* NFATC1 group induces expression of CXCL8 and PTGS2.
* PTGS2 indirectly activates Prostaglandin E2.
* Prostaglandin E2 activates PTGER1 group (PTGER1, PTGER2, PTGER3, PTGER4).
* PTGER1 group activates 132022829 [GNAS]/132022063 [GNAS]/132022064 [GNAS], GNAI3 group (GNAI3, GNAI1, GNAI2, GNAO1) and GNB1 group.
* PIK3CD group indirectly activates AKT1/AKT3/AKT2.
* AKT1/AKT3/AKT2 inhibits GSK3B.
* GSK3B inhibits CTNNB1.
* CTNNB1 induces expression of CCND1 and MYC.
* GNAI3 group inhibits ADCY1 group (ADCY1, ADCY2, ADCY3, ADCY4, ADCY5, ADCY6, ADCY7, ADCY8, ADCY9).
* ADCY1 group indirectly activates PRKACB/PRKACA.
* PRKACB/PRKACA indirectly activates CTNNB1.
* 132022829 [GNAS]/132022063 [GNAS]/132022064 [GNAS] activates ADCY1 group.
* GNA12/GNA13 activates ARHGEF1 group (ARHGEF1, ARHGEF11, ARHGEF12, AKAP13).
* ARHGEF1 group activates RHOA.
* RHOA activates ROCK1/ROCK2.
* ROCK1/ROCK2 activates CTNNB1.
* IL6 activates IL6R.
* IL6R activates JAK1.
* JAK1 activates STAT3.
* STAT3 induces expression of CCND1, PTGS2 and VEGFA.
* GNB1 group activates PLCB3 group.
* GNB1 group indirectly activates RHOA.
* RHOA indirectly activates MAP2K6.
* MAP2K6 activates MAPK14 group (MAPK14, MAPK13, MAPK11, MAPK12).
* MAPK14 group indirectly activates CREB1 group (CREB1, ATF2, ATF4, CREB3L2, CREB3L3, CREB3, CREB3L4, CREB5, ATF6B, 132009003 [ATF4], 132008271 [CREB3], 132008517 [CREB3]).
* CXCL12 activates CXCR4.
* CXCR4 activates GNB1 group.
* PRKACB/PRKACA activates CREB1 group.
* Calcium cation activates PRKCA/PRKCB/PRKCG.
* PRKCA/PRKCB/PRKCG indirectly activates PTK2B.
* PTK2B activates the complex of PTK2 + CRKL/CRK + BCAR1 + PXN.
* IL10RA activates JAK1.
* The complex of TAP1/TAP2 + TAPBP binds the complex of PDIA3 + CALR.
* The complex of PDIA3 + CALR binds 132009006 [MHC1] group (132009006 [MHC1], 132017771 [MHC1], 132017773 [MHC1], 132017774 [MHC1], 132018094 [MHC1], 132018566 [MHC1], 132027438 [MHC1]).
* 132009006 [MHC1] group binds B2M.
* MDM2 inhibits TP53.
* TP53 induces expression of CDKN1A.
* CDKN1A inhibits the complex of CDK4/CDK6 + CCND1.
* The complex of CDK4/CDK6 + CCND1 phosphorylates RB1.
* RB1 dissociates from E2F1/E2F2/E2F3.
* CCL5 activates 132011249 [CCR1]/132009778 [CCR3]/132011251 [CCR5].
* TNFRSF1A binds TRADD.
* TRADD activates FADD.
* FADD activates CASP8.
* CASP8 activates BID and CASP3.
* BID activates BAX and BAK1.
* BAK1 activates 132015876 [CYC]/132013022 [CYC].
* 132015876 [CYC]/132013022 [CYC] activates CASP9.
* CASP9 activates CASP3.
* BAX activates 132015876 [CYC]/132013022 [CYC].
* FASLG activates FAS.
* FAS activates FADD.

## Genes
* PDGFRA (132006175): platelet-derived growth factor receptor alpha [K04363; EC 2.7.10.1]
* PIK3CD (132001008): phosphatidylinositol 4,5-bisphosphate 3-kinase catalytic subunit delta isoform isoform X1 [K00922; EC 2.7.1.153]
* PIK3CB (132010495): LOW QUALITY PROTEIN: phosphatidylinositol 4,5-bisphosphate 3-kinase catalytic subunit beta isoform [K00922; EC 2.7.1.153]
* PIK3CA (132012033): phosphatidylinositol 4,5-bisphosphate 3-kinase catalytic subunit alpha isoform [K00922; EC 2.7.1.153]
* PIK3R3 (132000809): phosphatidylinositol 3-kinase regulatory subunit gamma isoform X1 [K02649]
* PIK3R2 (132011173): phosphatidylinositol 3-kinase regulatory subunit beta [K02649]
* PIK3R1 (132028693): phosphatidylinositol 3-kinase regulatory subunit alpha isoform X1 [K02649]
* AKT1 (132000311): RAC-alpha serine/threonine-protein kinase [K04456; EC 2.7.11.1]
* AKT3 (132025379): RAC-gamma serine/threonine-protein kinase [K04456; EC 2.7.11.1]
* AKT2 (132005674): RAC-beta serine/threonine-protein kinase isoform X1 [K04456; EC 2.7.11.1]
* TSC1 (132024295): hamartin isoform X1 [K07206]
* TSC2 (132027018): tuberin isoform X1 [K07207]
* RHEB (132015553): GTP-binding protein Rheb [K07208]
* MTOR (132001170): serine/threonine-protein kinase mTOR [K07203; EC 2.7.11.1]
* EIF4EBP1 (132006605): eukaryotic translation initiation factor 4E-binding protein 1 [K07205]
* RPS6KB2 (132017832): ribosomal protein S6 kinase beta-2 isoform X1 [K04688; EC 2.7.11.1]
* RPS6KB1 (132004290): ribosomal protein S6 kinase beta-1 isoform X1 [K04688; EC 2.7.11.1]
* CHUK (132016695): inhibitor of nuclear factor kappa-B kinase subunit alpha isoform X1 [K04467; EC 2.7.11.10]
* IKBKB (132006530): inhibitor of nuclear factor kappa-B kinase subunit beta isoform X1 [K07209; EC 2.7.11.10]
* IKBKG (132006829): NF-kappa-B essential modulator isoform X1 [K07210]
* NFKB1 (132001757): nuclear factor NF-kappa-B p105 subunit isoform X1 [K02580]
* RELA (132018657): transcription factor p65 [K04735]
* EGFR (132016105): epidermal growth factor receptor [K04361; EC 2.7.10.1]
* GRB2 (132003151): growth factor receptor-bound protein 2 [K04364]
* SOS1 (132021307): son of sevenless homolog 1 isoform X1 [K03099]
* SOS2 (131999927): son of sevenless homolog 2 isoform X1 [K03099]
* HRAS (132016391): GTPase HRas isoform X1 [K02833]
* 132027717: LOW QUALITY PROTEIN: ras protein let-60-like [K02833]
* KRAS (132019561): GTPase KRas isoform X1 [K07827]
* NRAS (132001334): GTPase NRas [K07828]
* 132002077: LOW QUALITY PROTEIN: GTPase NRas-like [K07828]
* RAF1 (132011570): RAF proto-oncogene serine/threonine-protein kinase isoform X1 [K04366; EC 2.7.11.1]
* MAP2K1 (131999543): dual specificity mitogen-activated protein kinase kinase 1 [K04368; EC 2.7.12.2]
* MAP2K2 (132010799): dual specificity mitogen-activated protein kinase kinase 2 isoform X1 [K04369; EC 2.7.12.2]
* 132008541: mitogen-activated protein kinase 1-like [K04371; EC 2.7.11.24]
* MAPK1 (132023779): mitogen-activated protein kinase 1 [K04371; EC 2.7.11.24]
* MAPK3 (132026755): mitogen-activated protein kinase 3 [K04371; EC 2.7.11.24]
* ELK1 (132007431): ETS domain-containing protein Elk-1 [K04375]
* SP1 (132019731): transcription factor Sp1 [K04684]
* ITGAV (132013895): integrin alpha-V [K06487]
* ITGB3 (132004398): integrin beta-3 [K06493]
* SRC (132021907): proto-oncogene tyrosine-protein kinase Src isoform X1 [K05704; EC 2.7.10.2]
* RAC1 (132026481): ras-related C3 botulinum toxin substrate 1 isoform X1 [K04392]
* RAC2 (132019253): ras-related C3 botulinum toxin substrate 2 [K07860]
* RAC3 (132004336): ras-related C3 botulinum toxin substrate 3 isoform X1 [K07861]
* RHOA (132011318): transforming protein RhoA [K04513]
* CGAS (132017214): cyclic GMP-AMP synthase [K17834; EC 2.7.7.86]
* STING1 (132028569): stimulator of interferon genes protein [K12654]
* 132028570: stimulator of interferon genes protein-like [K12654]
* TBK1 (132019462): serine/threonine-protein kinase TBK1 isoform X1 [K05410; EC 2.7.11.10]
* IRF3 (132005020): interferon regulatory factor 3 isoform X1 [K05411]
* 132008962: interferon alpha-1/2-like [K05414]
* 132009102: interferon alpha-1/2-like [K05414]
* 132009158: interferon alpha-3-like [K05414]
* 132009205: interferon alpha-1/2-like [K05414]
* 132009311: interferon alpha-1/2-like [K05414]
* 132024131: interferon alpha-1/2-like [K05414]
* 132024132: interferon alpha-1/2-like [K05414]
* 132024134: interferon alpha-1/2-like [K05414]
* 132025116: interferon alpha-1/2-like [K05414]
* 132025119: interferon alpha-1/2-like [K05414]
* 132025120: interferon alpha-1/2-like [K05414]
* 132025121: interferon alpha-1/2-like [K05414]
* 132025122: interferon alpha-1/2-like [K05414]
* 132025123: interferon alpha-1/2-like [K05414]
* 132025124: interferon alpha-14-like [K05414]
* IFNB1 (132025125): interferon beta [K05415]
* TNF (132017188): tumor necrosis factor isoform X1 [K03156]
* TNFRSF1A (132019939): tumor necrosis factor receptor superfamily member 1A [K03158]
* RIPK1 (132018518): receptor-interacting serine/threonine-protein kinase 1 [K02861; EC 2.7.11.1]
* TRADD (132006073): tumor necrosis factor receptor type 1-associated DEATH domain protein isoform X1 [K03171]
* TRAF5 (132025400): TNF receptor-associated factor 5 isoform X1 [K09849]
* TRAF2 (132024227): TNF receptor-associated factor 2 isoform X1 [K03173; EC 2.3.2.27]
* IL1B (132022474): interleukin-1 beta [K04519]
* IL1R1 (132021637): interleukin-1 receptor type 1 isoform X1 [K04386]
* NFKBIA (131999888): NF-kappa-B inhibitor alpha [K04734]
* 132003436: C-C motif chemokine 2 [K14624]
* CCL5 (132003361): C-C motif chemokine 5 [K12499]
* CXCL8 (132007064): interleukin-8 [K10030]
* IL6 (132015023): interleukin-6 [K05405]
* GNB1 (132001826): guanine nucleotide-binding protein G(I)/G(S)/G(T) subunit beta-1 [K04536]
* GNB2 (132026562): guanine nucleotide-binding protein G(I)/G(S)/G(T) subunit beta-2 [K04537]
* GNB3 (132019915): guanine nucleotide-binding protein G(I)/G(S)/G(T) subunit beta-3 [K07825]
* GNB4 (132012030): guanine nucleotide-binding protein subunit beta-4 [K04538]
* GNB5 (131999766): guanine nucleotide-binding protein subunit beta-5 isoform X1 [K04539]
* GNG2 (131999942): guanine nucleotide-binding protein G(I)/G(S)/G(O) subunit gamma-2 [K07826]
* GNG3 (132019950): guanine nucleotide-binding protein G(I)/G(S)/G(O) subunit gamma-3 [K04540]
* GNG4 (132016147): guanine nucleotide-binding protein G(I)/G(S)/G(O) subunit gamma-4 [K04541]
* GNG5 (132001069): guanine nucleotide-binding protein G(I)/G(S)/G(O) subunit gamma-5 [K04542]
* 132017487: guanine nucleotide-binding protein G(I)/G(S)/G(O) subunit gamma-5 [K04542]
* 132012969: guanine nucleotide-binding protein G(I)/G(S)/G(O) subunit gamma-5-like [K04542]
* GNG7 (132010751): guanine nucleotide-binding protein G(I)/G(S)/G(O) subunit gamma-7 [K04543]
* GNG8 (132005567): guanine nucleotide-binding protein G(I)/G(S)/G(O) subunit gamma-8 [K04544]
* GNG10 (132024511): guanine nucleotide-binding protein G(I)/G(S)/G(O) subunit gamma-10 [K04545]
* 132018736: guanine nucleotide-binding protein G(I)/G(S)/G(O) subunit gamma-10-like [K04545]
* GNG11 (132015082): guanine nucleotide-binding protein G(I)/G(S)/G(O) subunit gamma-11 [K04546]
* GNG12 (132000997): guanine nucleotide-binding protein G(I)/G(S)/G(O) subunit gamma-12 [K04347]
* 132020499: guanine nucleotide-binding protein G(I)/G(S)/G(O) subunit gamma-12-like [K04347]
* GNG13 (132027069): guanine nucleotide-binding protein G(I)/G(S)/G(O) subunit gamma-13 [K04547]
* GNGT1 (132015083): guanine nucleotide-binding protein G(T) subunit gamma-T1 [K04548]
* GNGT2 (132003975): guanine nucleotide-binding protein G(I)/G(S)/G(O) subunit gamma-T2 [K04549]
* GNAQ (132024788): guanine nucleotide-binding protein G(q) subunit alpha [K04634]
* GNA11 (132010764): guanine nucleotide-binding protein subunit alpha-11 [K04635]
* PLCB3 (132019538): 1-phosphatidylinositol 4,5-bisphosphate phosphodiesterase beta-3 [K05858; EC 3.1.4.11]
* PLCB2 (131999626): 1-phosphatidylinositol 4,5-bisphosphate phosphodiesterase beta-2 isoform X1 [K05858; EC 3.1.4.11]
* PLCB4 (132021732): 1-phosphatidylinositol 4,5-bisphosphate phosphodiesterase beta-4 isoform X1 [K05858; EC 3.1.4.11]
* PLCB1 (132021734): 1-phosphatidylinositol 4,5-bisphosphate phosphodiesterase beta-1 isoform X1 [K05858; EC 3.1.4.11]
* ITPR1 (132011514): inositol 1,4,5-trisphosphate receptor type 1 [K04958]
* ITPR2 (132019550): inositol 1,4,5-trisphosphate receptor type 2 isoform X1 [K04959]
* ITPR3 (132017890): inositol 1,4,5-trisphosphate receptor type 3 isoform X1 [K04960]
* 132015160: calmodulin-1-like [K02183]
* CALML6 (132002170): calmodulin-like protein 6 [K02183]
* CALM3 (132005201): calmodulin-3 [K02183]
* 132020019: calmodulin-like protein 3 [K02183]
* 132020856: calmodulin-like [K02183]
* CALML4 (131999557): calmodulin-like protein 4 [K02183]
* CALM2 (132021617): calmodulin-2 [K02183]
* CALM1 (132000098): calmodulin-1 [K02183]
* PPP3CA (132001718): protein phosphatase 3 catalytic subunit alpha isoform X1 [K04348; EC 3.1.3.16]
* PPP3CB (132016503): serine/threonine-protein phosphatase 2B catalytic subunit beta isoform isoform X1 [K04348; EC 3.1.3.16]
* PPP3CC (131999012): serine/threonine-protein phosphatase 2B catalytic subunit gamma isoform isoform X1 [K04348; EC 3.1.3.16]
* PPP3R2 (132025071): calcineurin subunit B type 2 [K06268]
* NFATC1 (132023704): nuclear factor of activated T-cells, cytoplasmic 1 isoform X1 [K04446]
* NFATC2 (132022031): nuclear factor of activated T-cells, cytoplasmic 2 isoform X1 [K17332]
* NFATC3 (132005175): nuclear factor of activated T-cells, cytoplasmic 3 isoform X1 [K17333]
* 132012169: LOW QUALITY PROTEIN: nuclear factor of activated T-cells, cytoplasmic 3-like [K17333]
* NFATC4 (131999851): nuclear factor of activated T-cells, cytoplasmic 4 isoform X1 [K17334]
* PTGS2 (132025471): prostaglandin G/H synthase 2 [K11987; EC 1.14.99.1]
* GNAI3 (132001262): guanine nucleotide-binding protein G(i) subunit alpha-3 [K04630]
* GNAI1 (132015994): guanine nucleotide-binding protein G(i) subunit alpha-1 [K04630]
* GNAI2 (132011347): guanine nucleotide-binding protein G(i) subunit alpha-2 [K04630]
* GNAO1 (132005670): guanine nucleotide-binding protein G(o) subunit alpha isoform X1 [K04534]
* ADCY1 (132016088): adenylate cyclase type 1 isoform X1 [K08041; EC 4.6.1.1]
* ADCY2 (132028199): adenylate cyclase type 2 [K08042; EC 4.6.1.1]
* ADCY3 (132021183): adenylate cyclase type 3 isoform X1 [K08043; EC 4.6.1.1]
* ADCY4 (131999850): adenylate cyclase type 4 isoform X1 [K08044; EC 4.6.1.1]
* ADCY5 (132011863): adenylate cyclase type 5 isoform X1 [K08045; EC 4.6.1.1]
* ADCY6 (132019632): adenylate cyclase type 6 [K08046; EC 4.6.1.1]
* ADCY7 (132005324): adenylate cyclase type 7 isoform X1 [K08047; EC 4.6.1.1]
* ADCY8 (132014306): adenylate cyclase type 8 isoform X1 [K08048; EC 4.6.1.1]
* ADCY9 (132026955): adenylate cyclase type 9 isoform X1 [K08049; EC 4.6.1.1]
* PRKACB (132001064): cAMP-dependent protein kinase catalytic subunit beta isoform X1 [K04345; EC 2.7.11.11]
* PRKACA (132011072): cAMP-dependent protein kinase catalytic subunit alpha [K04345; EC 2.7.11.11]
* 132003142: C-C motif chemokine 3 [K05408]
* 132003486: C-C motif chemokine 3-like [K05408]
* 132003519: regakine-1-like [K05408]
* CCL4 (132003201): C-C motif chemokine 4 [K12964]
* CX3CL1 (132005205): fractalkine [K05508]
* GNA12 (132026441): guanine nucleotide-binding protein subunit alpha-12 [K04346]
* GNA13 (132004175): guanine nucleotide-binding protein subunit alpha-13 [K04639]
* ARHGEF1 (132004999): rho guanine nucleotide exchange factor 1 isoform X1 [K12330]
* ARHGEF11 (132025833): rho guanine nucleotide exchange factor 11 isoform X1 [K12331]
* ARHGEF12 (132026896): rho guanine nucleotide exchange factor 12 isoform X1 [K07532]
* AKAP13 (131999066): A-kinase anchor protein 13 isoform X1 [K16529]
* ROCK1 (132023518): rho-associated protein kinase 1 isoform X1 [K04514; EC 2.7.11.39]
* ROCK2 (132021141): rho-associated protein kinase 2 [K17388; EC 2.7.11.39]
* CTNNB1 (132011705): catenin beta-1 [K02105]
* PTGER1 (132011082): prostaglandin E2 receptor EP1 subtype [K04258]
* PTGER2 (131999946): prostaglandin E2 receptor EP2 subtype [K04259]
* PTGER3 (132001012): prostaglandin E2 receptor EP3 subtype isoform X1 [K04260]
* PTGER4 (132028268): prostaglandin E2 receptor EP4 subtype isoform X1 [K04261]
* 132022829: neuroendocrine secretory protein 55 [K04632]
* 132022063: LOW QUALITY PROTEIN: guanine nucleotide-binding protein G(s) subunit alpha isoforms XLas-like [K04632]
* 132022064: guanine nucleotide-binding protein G(s) subunit alpha isoform X1 [K04632]
* GSK3B (132012195): glycogen synthase kinase-3 beta isoform X1 [K03083; EC 2.7.11.26]
* CCND1 (132017399): G1/S-specific cyclin-D1 isoform X1 [K04503]
* MYC (132014301): myc proto-oncogene protein isoform X1 [K04377]
* IL6R (132025933): interleukin-6 receptor subunit alpha [K05055]
* JAK1 (132000969): tyrosine-protein kinase JAK1 [K11217; EC 2.7.10.2]
* STAT3 (132004114): signal transducer and activator of transcription 3 [K04692]
* VEGFA (132018637): vascular endothelial growth factor A, long form [K05448]
* MAP2K6 (132004478): dual specificity mitogen-activated protein kinase kinase 6 isoform X1 [K04433; EC 2.7.12.2]
* MAPK14 (132017920): mitogen-activated protein kinase 14 isoform X1 [K04441; EC 2.7.11.24]
* MAPK13 (132017921): mitogen-activated protein kinase 13 isoform X1 [K04441; EC 2.7.11.24]
* MAPK11 (132019083): mitogen-activated protein kinase 11 [K04441; EC 2.7.11.24]
* MAPK12 (132019085): mitogen-activated protein kinase 12 isoform X1 [K04441; EC 2.7.11.24]
* CREB1 (132013496): cyclic AMP-responsive element-binding protein 1 isoform X1 [K05870]
* ATF2 (132013851): cyclic AMP-dependent transcription factor ATF-2 isoform X1 [K04450]
* 132009003: cyclic AMP-dependent transcription factor ATF-4-like [K04374]
* ATF4 (132019205): cyclic AMP-dependent transcription factor ATF-4 [K04374]
* 132008271: cyclic AMP-responsive element-binding protein 3-like protein 1 [K09048]
* 132008517: cyclic AMP-responsive element-binding protein 3-like protein 1 [K09048]
* CREB3L2 (132015669): cyclic AMP-responsive element-binding protein 3-like protein 2 isoform X1 [K09048]
* CREB3L3 (132009653): cyclic AMP-responsive element-binding protein 3-like protein 3 isoform X1 [K09048]
* CREB3 (132024618): cyclic AMP-responsive element-binding protein 3 isoform X1 [K09048]
* CREB3L4 (132025947): cyclic AMP-responsive element-binding protein 3-like protein 4 isoform X1 [K09048]
* CREB5 (132015844): cyclic AMP-responsive element-binding protein 5 isoform X1 [K09047]
* ATF6B (132017831): LOW QUALITY PROTEIN: cyclic AMP-dependent transcription factor ATF-6 beta [K09049]
* CXCL12 (132016597): stromal cell-derived factor 1 isoform X1 [K10031]
* CXCR4 (132013919): C-X-C chemokine receptor type 4 [K04189]
* PRKCA (132003742): protein kinase C alpha type [K02677; EC 2.7.11.13]
* PRKCB (132026832): protein kinase C beta type isoform X1 [K19662; EC 2.7.11.13]
* PRKCG (132004993): protein kinase C gamma type [K19663; EC 2.7.11.13]
* PTK2B (131999727): protein-tyrosine kinase 2-beta isoform X1 [K05871; EC 2.7.10.2]
* PTK2 (132014328): focal adhesion kinase 1 isoform X1 [K05725; EC 2.7.10.2]
* BCAR1 (132005689): breast cancer anti-estrogen resistance protein 1 isoform X1 [K05726]
* CRKL (132023406): crk-like protein [K04438]
* CRK (132004503): adapter molecule crk isoform X1 [K04438]
* PXN (132023227): paxillin isoform X1 [K05760]
* IL10RA (132027593): interleukin-10 receptor subunit alpha isoform X1 [K05134]
* CXCR2 (132012880): C-X-C chemokine receptor type 2 [K05050]
* 132011249: C-C chemokine receptor type 1-like [K04176]
* 132009778: C-C chemokine receptor type 3-like [K04178]
* 132011251: C-C chemokine receptor type 5 [K04180]
* TAP1 (132017858): antigen peptide transporter 1 [K05653; EC 7.4.2.14]
* TAP2 (132017855): antigen peptide transporter 2 isoform X1 [K05654; EC 7.4.2.14]
* TAPBP (132017880): tapasin [K08058]
* PDIA3 (131999694): protein disulfide-isomerase A3 [K08056; EC 5.3.4.1]
* CALR (132011043): calreticulin [K08057]
* 132009006: DLA class I histocompatibility antigen, A9/A9 alpha chain-like [K06751]
* 132017771: DLA class I histocompatibility antigen, A9/A9 alpha chain-like [K06751]
* 132017773: DLA class I histocompatibility antigen, A9/A9 alpha chain-like isoform X1 [K06751]
* 132017774: LOW QUALITY PROTEIN: DLA class I histocompatibility antigen, A9/A9 alpha chain-like [K06751]
* 132018094: popy Class I histocompatibility antigen, A-1 alpha chain-like [K06751]
* 132018566: HLA class I histocompatibility antigen, alpha chain G-like [K06751]
* 132027438: H-2 class I histocompatibility antigen, Q10 alpha chain-like isoform X1 [K06751]
* B2M (131999710): beta-2-microglobulin [K08055]
* MDM2 (132019435): E3 ubiquitin-protein ligase Mdm2 isoform X1 [K06643; EC 2.3.2.27]
* TP53 (132003790): cellular tumor antigen p53 isoform X1 [K04451]
* CDKN1A (132018107): cyclin-dependent kinase inhibitor 1 [K06625]
* CDK4 (132019857): cyclin-dependent kinase 4 isoform X1 [K02089; EC 2.7.11.22]
* CDK6 (132015946): cyclin-dependent kinase 6 [K02091; EC 2.7.11.22]
* RB1 (132002924): retinoblastoma-associated protein [K06618]
* E2F1 (132021842): transcription factor E2F1 [K17454]
* E2F2 (132001761): transcription factor E2F2 [K09389]
* E2F3 (132017636): transcription factor E2F3 isoform X1 [K06620]
* FASLG (132026045): tumor necrosis factor ligand superfamily member 6 [K04389]
* FAS (132016209): tumor necrosis factor receptor superfamily member 6 [K04390]
* FADD (132017355): FAS-associated death domain protein isoform X1 [K02373]
* CASP8 (132013450): caspase-8 isoform X1 [K04398; EC 3.4.22.61]
* BID (132019997): BH3-interacting domain death agonist [K04726]
* BAX (132006078): apoptosis regulator BAX [K02159]
* BAK1 (132017889): bcl-2 homologous antagonist/killer isoform X1 [K14021]
* 132015876: cytochrome c [K08738]
* 132013022: cytochrome c, testis-specific [K08738]
* CASP9 (132001514): caspase-9 isoform X1 [K04399; EC 3.4.22.62]
* CASP3 (132006389): caspase-3 [K02187; EC 3.4.22.56]

## Compounds on the reference map, across all species
Calcium cation; Diacylglycerol; Prostaglandin E2; D-myo-Inositol 1,4,5-trisphosphate; Phosphatidylinositol-3,4,5-trisphosphate; Cyclic GMP-AMP

## Related pathways
* Arachidonic acid metabolism; Proteasome; MAPK signaling pathway; NF-kappa B signaling pathway; Cell cycle; mTOR signaling pathway; PI3K-Akt signaling pathway; Apoptosis; Antigen processing and presentation; Cytosolic DNA-sensing pathway; JAK-STAT signaling pathway; TNF signaling pathway; Regulation of actin cytoskeleton
